Organism: Oryza sativa Kitaake
Source: MapMan bin assignment (PLAZA 5.0)

Genes assigned to this bin (1):
- OsKitaake03g359600

MapMan bin: Photosynthesis > photophosphorylation > photosystem I > PS-I complex > component PsaF
Identifier: 1.1.4.2.6
Parent bin: Photosynthesis > photophosphorylation > photosystem I > PS-I complex
